Organism: Callaeas wilsoni. Proteins placed by automatic annotation (unreviewed entries).

Sub-pathway: orotate from (S)-dihydroorotate (quinone route)
Step 1 of 1: dihydroorotate dehydrogenase (quinone) (EC 1.3.5.2). Genes: Dhodh (CALWIL_R04803, A0A7L4LMB8)
  (S)-dihydroorotate + a quinone = orotate + a quinol [RHEA:30187]

Sub-pathway: UMP from orotate
Step 2 of 2: orotidine-5'-phosphate decarboxylase (EC 4.1.1.23); orotate phosphoribosyltransferase (EC 2.4.2.10). Genes: Umps (CALWIL_R11261, A0A7L4KS36)
  orotidine 5'-phosphate + H(+) = UMP + CO2 [RHEA:11596]
  orotidine 5'-phosphate + diphosphate = orotate + 5-phospho-alpha-D-ribose 1-diphosphate [RHEA:10380]

Pathway: UMP biosynthesis via de novo pathway (pyrimidine metabolism) in Callaeas wilsoni.
